# RNA biosynthesis > RNA polymerase II-dependent transcription > transcription co-activation > TFIId complex > component HAF/TAF1

Organism: Asparagus officinalis
Source: MapMan bin assignment (PLAZA 5.0)

Genes assigned to this bin (2):
- evm.TU.AsparagusV1_03.203.V1.1
- evm.TU.AsparagusV1_03.226.V1.1

Identifier: 15.3.4.2.2
Parent bin: RNA biosynthesis > RNA polymerase II-dependent transcription > transcription co-activation > TFIId complex
